Pathway: Pentose and glucuronate interconversions - Proteus terrae subsp. cibarius
KEGG pathway pcib00040
Organism: Proteus terrae subsp. cibarius (Prokaryotes > Bacteria > Enterobacteria > Proteus)
Projected from a reference pathway through KEGG orthologs, so not all of it need apply to this organism.
Class: Metabolism > Carbohydrate metabolism

[Reactions]
  UDP-glucose <=> UDP-glucuronate. UDP-glucose + H2O + 2 NAD+ <=> UDP-glucuronate + 2 NADH + 2 H+ (R00286, EC 1.1.1.22). Catalysed by UDPglucose 6-dehydrogenase: F9282_00280.
  D-Xylulose <=> D-Xylulose 5-phosphate. ATP + D-Xylulose <=> ADP + D-Xylulose 5-phosphate (R01639, EC 2.7.1.17). Catalysed by xylulokinase: xylB (F9282_09205).
  D-Glucose 1-phosphate => UDP-glucose. UTP + D-Glucose 1-phosphate <=> Diphosphate + UDP-glucose (R00289, EC 2.7.7.9). Catalysed by UTP--glucose-1-phosphate uridylyltransferase: galU (F9282_10675).
  D-Xylose <=> D-Xylulose (R01432, EC 5.3.1.5). Catalysed by xylose isomerase: xylA (F9282_09200).
  5-Dehydro-4-deoxy-D-glucuronate <=> (4S)-4,6-Dihydroxy-2,5-dioxohexanoate (R04383, EC 5.3.1.17). Catalysed by 4-deoxy-L-threo-5-hexosulose-uronate ketol-isomerase: kduI (F9282_14130).
  2-Dehydro-3-deoxy-D-gluconate <=> (4S)-4,6-Dihydroxy-2,5-dioxohexanoate. 2-Dehydro-3-deoxy-D-gluconate + NAD+ <=> (4S)-4,6-Dihydroxy-2,5-dioxohexanoate + NADH + H+ (R01542, EC 1.1.1.127). Catalysed by 2-dehydro-3-deoxy-D-gluconate 5-dehydrogenase: kduD (F9282_14125).
  D-Ribulose 5-phosphate <=> D-Xylulose 5-phosphate (R01529, EC 5.1.3.1). Catalysed by ribulose-phosphate 3-epimerase: F9282_19265.
  D-Ribulose <=> D-Ribulose 5-phosphate. ATP + D-Ribulose <=> ADP + D-Ribulose 5-phosphate (R01526, EC 2.7.1.47). Catalysed by D-ribulokinase: F9282_18795.
